# Amino sugar and nucleotide sugar metabolism - Peromyscus leucopus (white-footed mouse)
KEGG pathway pleu00520
Organism: Peromyscus leucopus (white-footed mouse) (Eukaryotes > Animals > Mammals > Rodents)
Derived from the reference map by orthology, which does not show that the pathway is active here.
Class: Metabolism > Glycan biosynthesis and metabolism

[UDP-GlcNAc biosynthesis, eukaryotes, Fru-6P => UDP-GlcNAc (module M00892, complete in this genome)]
Step 1: D-Fructose 6-phosphate => D-Glucosamine 6-phosphate. L-Glutamine + D-Fructose 6-phosphate <=> L-Glutamate + D-Glucosamine 6-phosphate (R00768, EC 2.6.1.16). Catalysed by glutamine---fructose-6-phosphate transaminase (isomerizing): Gfpt1 (114680673), Gfpt2 (114681496).
Step 2: D-Glucosamine 6-phosphate => N-Acetyl-D-glucosamine 6-phosphate. Acetyl-CoA + D-Glucosamine 6-phosphate <=> CoA + N-Acetyl-D-glucosamine 6-phosphate (R02058, EC 2.3.1.4). Catalysed by glucosamine-phosphate N-acetyltransferase: 114687690, Gnpnat1 (114696053).
Step 3: N-Acetyl-D-glucosamine 6-phosphate <=> N-Acetyl-alpha-D-glucosamine 1-phosphate (R08193, EC 5.4.2.3). Catalysed by phosphoacetylglucosamine mutase: Pgm3 (114697287).
Step 4: N-Acetyl-alpha-D-glucosamine 1-phosphate => UDP-N-acetyl-alpha-D-glucosamine. UTP + N-Acetyl-alpha-D-glucosamine 1-phosphate <=> Diphosphate + UDP-N-acetyl-alpha-D-glucosamine (R00416, EC 2.7.7.23). Catalysed by UDP-N-acetylglucosamine/UDP-N-acetylgalactosamine diphosphorylase: Uap1 (114689901), Uap1l1 (114692783).

[UDP-Glc biosynthesis, Glc => UDP-Glc (module M00549, complete in this genome)]
Step 1: alpha-D-Glucose => alpha-D-Glucose 6-phosphate. ATP + alpha-D-Glucose <=> ADP + alpha-D-Glucose 6-phosphate (R01786, EC 2.7.1.1, 2.7.1.2). Catalysed by hexokinase: Hk3 (114689452), Hk2 (114694430), Hk1 (114704759), Hkdc1 (114704760); glucokinase: Gck (114693980).
Step 2: alpha-D-Glucose 6-phosphate <=> D-Glucose 1-phosphate. D-Glucose 1-phosphate <=> alpha-D-Glucose 6-phosphate (R00959, EC 5.4.2.2). Catalysed by phosphoglucomutase: Pgm1 (114693739); phosphoglucomutase / phosphopentomutase: Pgm2 (114692412).
Step 3: D-Glucose 1-phosphate <=> UDP-glucose. UTP + D-Glucose 1-phosphate <=> Diphosphate + UDP-glucose (R00289, EC 2.7.7.9). Catalysed by UTP--glucose-1-phosphate uridylyltransferase: Ugp2 (114697938).

[GDP-Man biosynthesis, Man => GDP-Man (module M01015, complete in this genome)]
Step 1: D-Mannose => D-Mannose 6-phosphate. ATP + D-Mannose <=> ADP + D-Mannose 6-phosphate (R01326, EC 2.7.1.1). Catalysed by hexokinase: Hk3, Hk2, Hk1, Hkdc1.
Step 2: D-Mannose 6-phosphate <=> D-Mannose 1-phosphate (R01818, EC 5.4.2.8). Catalysed by phosphomannomutase: 114688903, Pmm1 (114694308), Pmm2 (114695525).
Step 3: D-Mannose 1-phosphate <=> GDP-mannose. GTP + D-Mannose 1-phosphate <=> Diphosphate + GDP-mannose (R00885, EC 2.7.7.13). Catalysed by mannose-1-phosphate guanylyltransferase: Gmppb (114705225), Gmppa (114709294).

[UDP-Gal biosynthesis, Gal => UDP-Gal (module M00554, complete in this genome)]
Step 1: alpha-D-Galactose => alpha-D-Galactose 1-phosphate. ATP + alpha-D-Galactose <=> ADP + alpha-D-Galactose 1-phosphate (R01092, EC 2.7.1.6). Catalysed by galactokinase: Galk1 (114707064).
Step 2: alpha-D-Galactose 1-phosphate <=> UDP-alpha-D-galactose. UDP-glucose + alpha-D-Galactose 1-phosphate <=> D-Glucose 1-phosphate + UDP-alpha-D-galactose (R00955, EC 2.7.7.12). Catalysed by UDPglucose--hexose-1-phosphate uridylyltransferase: Galt (114703229).

[GDP-L-Fuc biosynthesis, L-Fuc => GDP-L-Fuc (module M01001, complete in this genome)]
Step 1: L-Fucose => L-Fucose 1-phosphate. ATP + L-Fucose <=> ADP + L-Fucose 1-phosphate (R03161, EC 2.7.1.52). Catalysed by fucokinase: Fcsk (114708091).
Step 2: L-Fucose 1-phosphate <=> GDP-L-fucose. GTP + L-Fucose 1-phosphate <=> Diphosphate + GDP-L-fucose (R01951, EC 2.7.7.30). Catalysed by fucose-1-phosphate guanylyltransferase: Fpgt (114702494).

[UDP-Xyl/L-Ara biosynthesis, UDP-Glc => UDP-Xyl => UDP-L-Ala (module M00997, partly present)]
Step 1: UDP-glucose => UDP-glucuronate. UDP-glucose + H2O + 2 NAD+ <=> UDP-glucuronate + 2 NADH + 2 H+ (R00286, EC 1.1.1.22). Catalysed by UDPglucose 6-dehydrogenase: Ugdh (114702020).
Step 2: UDP-glucuronate => UDP-D-xylose. UDP-glucuronate <=> UDP-D-xylose + CO2 (R01384, EC 4.1.1.35). Catalysed by UDP-glucuronate decarboxylase: 114683136, Uxs1 (114690833).
Step 3: UDP-D-xylose <=> UDP-L-arabinose. Reaction R01473. No gene is listed for this step.

[Further reactions]
* N-Acetyl-alpha-D-galactosamine 1-phosphate <=> UDP-N-acetyl-D-galactosamine. UTP + N-Acetyl-alpha-D-galactosamine 1-phosphate <=> Diphosphate + UDP-N-acetyl-D-galactosamine (R10183, EC 2.7.7.83). Catalysed by UDP-N-acetylglucosamine/UDP-N-acetylgalactosamine diphosphorylase: Uap1, Uap1l1.
* N-Acetyl-D-glucosamine => N-Acetyl-D-glucosamine 6-phosphate. ATP + N-Acetyl-D-glucosamine <=> ADP + N-Acetyl-D-glucosamine 6-phosphate (R01201, EC 2.7.1.59). Catalysed by N-acetylglucosamine kinase: Nagk (114685679).
* D-Fructose 6-phosphate <=> D-Mannose 6-phosphate. D-Mannose 6-phosphate <=> D-Fructose 6-phosphate (R00772, EC 5.3.1.8). Catalysed by mannose-6-phosphate isomerase: Mpi (114690334).
* UDP-glucose <=> UDP-alpha-D-galactose (R00291, EC 5.1.3.2). Catalysed by UDP-glucose 4-epimerase: Gale (114697229).
* D-Glucosamine 6-phosphate => D-Fructose 6-phosphate. D-Glucosamine 6-phosphate + H2O <=> D-Fructose 6-phosphate + Ammonia (R00765, EC 3.5.99.6). Catalysed by glucosamine-6-phosphate deaminase: Gnpda2 (114710405).
* N-Acetyl-D-glucosamine <=> N-Acetyl-D-mannosamine (R01207, EC 5.1.3.8). Catalysed by N-acylglucosamine 2-epimerase: Renbp (114706216).
* N-Acetyl-D-mannosamine => N-Acetyl-D-mannosamine 6-phosphate. ATP + N-Acetyl-D-mannosamine <=> ADP + N-Acetyl-D-mannosamine 6-phosphate (R02705, EC 2.7.1.60). Catalysed by bifunctional UDP-N-acetylglucosamine 2-epimerase / N-acetylmannosamine kinase: Gne (114710578).
* N-Acetyl-D-glucosamine 6-phosphate => D-Glucosamine 6-phosphate. N-Acetyl-D-glucosamine 6-phosphate + H2O <=> D-Glucosamine 6-phosphate + Acetate (R02059, EC 3.5.1.25). Catalysed by N-acetylglucosamine-6-phosphate deacetylase: Amdhd2 (114680748).
* D-Glucosamine => D-Glucosamine 6-phosphate. ATP + D-Glucosamine <=> ADP + D-Glucosamine 6-phosphate (R01961, EC 2.7.1.1). Catalysed by hexokinase: Hk3, Hk2, Hk1, Hkdc1.
* Chitobiose => N-Acetyl-D-glucosamine. Chitobiose + H2O <=> 2 N-Acetyl-D-glucosamine (R00022, EC 3.2.1.52). Catalysed by hexosaminidase: Hexb (114694692), Hexa (114708920).
* alpha-D-Glucose 6-phosphate <=> beta-D-Fructose 6-phosphate (R02740, EC 5.3.1.9). Catalysed by glucose-6-phosphate isomerase: Gpi (114698920).
* alpha-D-Glucose 6-phosphate <=> D-Fructose 6-phosphate (R13199, EC 5.3.1.9). Catalysed by glucose-6-phosphate isomerase: Gpi.
* D-Fructose => D-Fructose 6-phosphate. ATP + D-Fructose <=> ADP + D-Fructose 6-phosphate (R00760, EC 2.7.1.1). Catalysed by hexokinase: Hk3, Hk2, Hk1, Hkdc1.
* N-Acetyl-D-galactosamine => N-Acetyl-alpha-D-galactosamine 1-phosphate. N-Acetyl-D-galactosamine + ATP <=> N-Acetyl-alpha-D-galactosamine 1-phosphate + ADP (R08967, EC 2.7.1.157). Catalysed by N-acetylgalactosamine kinase: Galk2 (114709066).

[Modules complete in this genome]
* UDP-Glc biosynthesis, Glc => UDP-Glc (M00549)
* UDP-Gal biosynthesis, Gal => UDP-Gal (M00554)
* UDP-GlcNAc biosynthesis, eukaryotes, Fru-6P => UDP-GlcNAc (M00892)
* UDP-GlcNAc biosynthesis, GlcNAc => UDP-GlcNAc (M01003)
* GDP-Man biosynthesis, Man => GDP-Man (M01015)
* GDP-L-Fuc biosynthesis, L-Fuc => GDP-L-Fuc (M01001)
* GDP-Man biosynthesis, Fru-6P => GDP-Man (M01000)
